Organism: Burkholderia paludis. Proteins placed by automatic annotation (unreviewed entries).

Member: carnitine 3-dehydrogenase (EC 1.1.1.108). Genes: BPA30113_02451 (A0A6J5E3G8)
  carnitine + NAD(+) = 3-dehydrocarnitine + NADH + H(+) [RHEA:19265]

Pathway: carnitine metabolism (amine and polyamine metabolism) in Burkholderia paludis.
